MapMan bin: External stimuli response > light > UV-A/blue light > phototropin-mediated photoperception > phototropin photoreceptor
Species: Citrus clementina
Database: MapMan bin assignment (PLAZA 5.0)
Identifier: 26.1.2.2.1
Parent bin: External stimuli response > light > UV-A/blue light > phototropin-mediated photoperception

Genes assigned to this bin (2):
- LOC18033732 (phototropin-2)
- LOC18033780 (phototropin-1)
